# Starch and sucrose metabolism - Gemmatimonas phototrophica
KEGG pathway gph00500
Organism: Gemmatimonas phototrophica (Prokaryotes > Bacteria > Gemmatimonadota > Gemmatimonas)
The steps and any description are KEGG's general ones. This genome's genes are matched to them by orthology.
Class: Metabolism > Carbohydrate metabolism

Glycogen degradation, glycogen => glucose-6P (module M00855, complete in this genome)
Step 1: Starch => D-Glucose 1-phosphate. Starch + Orthophosphate <=> Amylose + D-Glucose 1-phosphate (R02111, EC 2.4.1.1). Catalysed by glycogen phosphorylase: GEMMAAP_07500; 4-alpha-glucanotransferase: GEMMAAP_02760; pullulanase: GEMMAAP_11180.
Step 2: D-Glucose 1-phosphate <=> D-Glucose 6-phosphate (R08639, EC 5.4.2.2). Catalysed by phosphoglucomutase: GEMMAAP_15240; phosphomannomutase / phosphoglucomutase: GEMMAAP_08935.

Glycogen biosynthesis, glucose-1P => glycogen/starch (module M00854, partly present)
Step 1: D-Glucose 1-phosphate => UDP-glucose. Reaction R00289. No gene is listed for this step.
Step 2: UDP-glucose => Amylose. UDP-glucose + Amylose <=> UDP + Amylose (R00292, EC 2.4.1.11). Catalysed by glycogen synthase: GEMMAAP_08780.
Step 3: From the substrate of step 1: D-Glucose 1-phosphate => ADP-glucose. ATP + D-Glucose 1-phosphate <=> Diphosphate + ADP-glucose (R00948, EC 2.7.7.27). Catalysed by glucose-1-phosphate adenylyltransferase: GEMMAAP_16465.
Step 4: ADP-glucose => Amylose. ADP-glucose + Amylose <=> ADP + Amylose (R02421, EC 2.4.1.21). Catalysed by starch synthase: GEMMAAP_16460, GEMMAAP_07495.
Step 5: Amylose => Starch. Reaction R02110. No gene is listed for this step.

Further reactions
  D-Glucose => D-Glucose 6-phosphate. ATP + D-Glucose <=> ADP + D-Glucose 6-phosphate (R00299, EC 2.7.1.2). Catalysed by glucokinase: GEMMAAP_11250.
  alpha,alpha-Trehalose => D-Glucose. alpha,alpha-Trehalose + H2O <=> 2 D-Glucose (R00010, EC 3.2.1.28). Catalysed by alpha,alpha-trehalase: GEMMAAP_02820.
  D-Glucose 6-phosphate <=> D-Fructose 6-phosphate (R00771, EC 5.3.1.9). Catalysed by glucose-6-phosphate isomerase: pgi (GEMMAAP_00480).
  D-Glucose 1-phosphate + ADP-glucose => alpha-Maltose 1-phosphate. ADP-glucose + D-Glucose 1-phosphate <=> ADP + alpha-Maltose 1-phosphate (R11530, EC 2.4.1.342). Catalysed by alpha-maltose-1-phosphate synthase: GEMMAAP_17135.
  Cellobiose => D-Glucose. Cellobiose + H2O <=> 2 D-Glucose (R00306, EC 3.2.1.21). Catalysed by beta-glucosidase: GEMMAAP_12450, GEMMAAP_12695, GEMMAAP_12700.
  Cellodextrin => Cellobiose + D-Glucose. Cellodextrin + (n-2) H2O <=> (n-2) D-Glucose + Cellobiose (R02887, EC 3.2.1.21). Catalysed by beta-glucosidase: GEMMAAP_12450, GEMMAAP_12695, GEMMAAP_12700.
  Maltose => D-Glucose. Maltose + H2O <=> 2 D-Glucose (R00028, EC 3.2.1.20). Catalysed by alpha-glucosidase: GEMMAAP_10825.
  Maltose => D-Glucose + Amylose. Amylose + n D-Glucose <=> n Maltose (R05196, EC 2.4.1.25). Catalysed by 4-alpha-glucanotransferase: GEMMAAP_02760.
  Sucrose => D-Glucose + D-Fructose. Sucrose + H2O <=> D-Fructose + D-Glucose (R00801, EC 3.2.1.20). Catalysed by alpha-glucosidase: GEMMAAP_10825.
  D-Fructose => D-Fructose 6-phosphate. ATP + D-Fructose <=> ADP + D-Fructose 6-phosphate (R00760, EC 2.7.1.4). Catalysed by fructokinase: GEMMAAP_06955.
  beta-D-Glucoside => D-Glucose. beta-D-Glucoside + H2O <=> D-Glucose + ROH (R03527, EC 3.2.1.21). Catalysed by beta-glucosidase: GEMMAAP_12450, GEMMAAP_12695, GEMMAAP_12700.

Compounds on the reference map, across all species
UDP-glucose; D-Glucose; D-Fructose 6-phosphate; Sucrose; D-Glucose 6-phosphate; D-Fructose; D-Glucose 1-phosphate; Cellobiose; Maltose; Isomaltose; Starch; Dextran; GDP-glucose; ADP-glucose; CDP-glucose; beta-D-Glucose 1-phosphate; alpha,alpha'-Trehalose 6-phosphate; Amylose; Dextrin; Cellulose; beta-D-Glucoside; 1,3-beta-D-Glucan; Cyclomaltodextrin; alpha,alpha-Trehalose; alpha-D-Glucose 1,6-bisphosphate; Levanbiose; Cellodextrin; Maltodextrin; Sucrose 6'-phosphate; Maltose 6'-phosphate; (2,1-beta-D-Fructosyl)n; 6-Phospho-beta-D-glucosyl-(1,4)-D-glucose; 3-Ketosucrose; Levan; 1-alpha-D-[(1->4)-alpha-D-Glucosyl](n-1)-alpha-D-glucopyranoside; Sucrose 6-phosphate; alpha-Maltose 1-phosphate

Modules complete in this genome
  Glycogen degradation, glycogen => glucose-6P (M00855)

Related pathways
  Glycolysis / Gluconeogenesis; Amino sugar and nucleotide sugar metabolism
